Gut microbiome atlas model msp_0976: Propanoate metabolism
Organism: unclassified Clostridiales 5 (metagenomic species pangenome msp_0976)
8 reactions.
The model file names no subsystems; reactions are grouped by the subsystem or pathway that their identifiers have in BiGG, VMH, KEGG or MetaCyc, so a group may be only a fragment of its pathway.

1. Propinol adenylate:CoA ligase (AMP-forming) (rxn00675), EC 6.2.1.1, 6.2.1.17
   CoA + Propionyladenylate -> AMP + Propionyl-CoA  (cytosol)

2. acetyl-CoA:phosphate acetyltransferase (rxn00670), EC 2.3.1.8
   Phosphate + H+ + Propionyl-CoA <-> CoA + Propionyl phosphate  (cytosol)

3. ATP:acetate phosphotransferase (rxn00985), EC 2.7.2.1, 2.7.2.15
   ADP + Propionyl phosphate -> ATP + H+ + Propionate  (cytosol)

4. Acetyl-CoA:propanoate CoA-transferase (rxn01056), EC 2.8.3.1
   Propionate + Lactoyl-CoA <-> Propionyl-CoA + L-Lactate  (cytosol)

5. 2-Hydroxybutyrate:NAD+ oxidoreductase (rxn00741), EC 1.1.1.27
   NADH + H+ + 2-Oxobutyrate -> NAD + 2-Hydroxybutyrate  (cytosol)

6. Glycerone-phosphate phospho-lyase (rxn00748), EC 4.2.3.3
   Glycerone-phosphate -> Phosphate + H+ + 2-Oxopropanal  (cytosol)

7. Propanoate:CoA ligase (AMP-forming) (rxn00986), EC 6.2.1.1, 6.2.1.17
   PPi + Propionyladenylate -> ATP + H+ + Propionate  (cytosol)

8. Acetyl-CoA:formate C-acetyltransferase (rxn04794), EC 2.3.1.54
   CoA + 2-Oxobutyrate -> Formate + Propionyl-CoA  (cytosol)